Lypla1
Organism: Mus musculus (translated from human by orthology)
Identifier: P97823
Protein name: Acyl-protein thioesterase 1

Regulation collected from pathway and interaction resources:
Signalling regulators without a cited paper, each activates Lypla1: Faslg, Nfkb1 [KEGG]
Foxp3 (Forkhead box protein P3) regulates transcription of Lypla1 [HTRIdb; PMID 20554955]
Transcription factors without a cited paper, each regulates transcription of Lypla1: Fos [KEGG, PAZAR, DoRothEA confidence D]
Binding partners, no direction known: Anxa2 [HPRD, SPIKE; PMID 1531641, 16189514]; Jun [KEGG]; Lypla1 [HINT, HPRD; PMID 11080636, 27748579, 33707782]; Nfkb1 [KEGG]; Tp53 [KEGG]